PpGpp biosynthesis in Actinophytocola oryzae

Class: Purine metabolism. Proteins placed by automatic annotation (unreviewed entries).

Sub-pathway: ppGpp from GTP
Step 1 of 2: GTP diphosphokinase (EC 2.7.6.5). Genes: CLV71_108282 (A0A4V3FSV5)
  GTP + ATP = guanosine 3'-diphosphate 5'-triphosphate + AMP [RHEA:22088]
